Pathway: Pantothenate and CoA biosynthesis - Parapusillimonas sp. JC17
KEGG pathway pajc00770
Organism: Parapusillimonas sp. JC17 (Prokaryotes > Bacteria > Betaproteobacteria > Parapusillimonas)
The steps and any description are KEGG's general ones. This genome's genes are matched to them by orthology.
Only part of this genome's gene assignments is listed here.
Class: Metabolism > Metabolism of cofactors and vitamins

[Reactions]
Pantetheine 4'-phosphate <=> Dephospho-CoA. ATP + Pantetheine 4'-phosphate <=> Diphosphate + Dephospho-CoA (R03035, EC 2.7.7.3). Catalysed by pantetheine-phosphate adenylyltransferase: coaD (ACSBPU_04630).
(R)-Pantoate + beta-Alanine => Pantothenate. ATP + (R)-Pantoate + beta-Alanine <=> AMP + Diphosphate + Pantothenate (R02473, EC 6.3.2.1). Catalysed by pantoate--beta-alanine ligase: panC (ACSBPU_20550).
Pyruvate => (S)-2-Acetolactate. (S)-2-Acetolactate + CO2 <=> 2 Pyruvate (R00226, EC 2.2.1.6). Catalysed by acetolactate synthase I/II/III large subunit: ACSBPU_15680; acetolactate synthase I/III small subunit: ilvN (ACSBPU_15675).
(S)-2-Acetolactate => (R)-2,3-Dihydroxy-3-methylbutanoate. (R)-2,3-Dihydroxy-3-methylbutanoate + NADP+ <=> (S)-2-Acetolactate + NADPH + H+ (R04439, EC 1.1.1.86). Catalysed by ketol-acid reductoisomerase: ilvC (ACSBPU_15670).
